Pathway: Alanine, aspartate and glutamate metabolism - Methanothrix soehngenii
KEGG pathway mcj00250
Organism: Methanothrix soehngenii (Prokaryotes > Archaea > Methanobacteriota > Methanothrix)
The steps and any description are KEGG's general ones. This genome's genes are matched to them by orthology.
Class: Metabolism > Amino acid metabolism

## Reactions
Succinate semialdehyde => Succinate. Succinate semialdehyde + NAD+ + H2O <=> Succinate + NADH + H+ (R00713, EC 1.2.1.16). Catalysed by succinate-semialdehyde dehydrogenase / glutarate-semialdehyde dehydrogenase: gabD (MCON_2755).
Succinate semialdehyde => Succinate. Succinate semialdehyde + NADP+ + H2O <=> Succinate + NADPH + H+ (R00714, EC 1.2.1.16, 1.2.1.79). Catalysed by succinate-semialdehyde dehydrogenase / glutarate-semialdehyde dehydrogenase: gabD.
L-Glutamate <=> Ammonia + 2-Oxoglutarate. L-Glutamate + NAD+ + H2O <=> 2-Oxoglutarate + Ammonia + NADH + H+ (R00243, EC 1.4.1.3). Catalysed by glutamate dehydrogenase (NAD(P)+): gdhA (MCON_3302).
L-Glutamate <=> Ammonia + 2-Oxoglutarate. L-Glutamate + NADP+ + H2O <=> 2-Oxoglutarate + Ammonia + NADPH + H+ (R00248, EC 1.4.1.13, 1.4.1.3). Catalysed by glutamate dehydrogenase (NAD(P)+): gdhA; glutamate synthase (NADPH) small chain: gltA (MCON_2737).
L-Glutamine + 2-Oxoglutarate => L-Glutamate. 2 L-Glutamate + NADP+ <=> L-Glutamine + 2-Oxoglutarate + NADPH + H+ (R00114, EC 1.4.1.13). Catalysed by glutamate synthase (NADPH) small chain: gltA.
L-Glutamate => L-Glutamine. ATP + L-Glutamate + Ammonia <=> ADP + Orthophosphate + L-Glutamine (R00253, EC 6.3.1.2). Catalysed by glutamine synthetase: glnA (MCON_0129), glnA (MCON_1873).
L-Glutamine => Ammonia + L-Glutamate. L-Glutamine + H2O <=> L-Glutamate + Ammonia (R00256, EC 3.5.1.2, 6.3.5.5). Catalysed by carbamoyl-phosphate synthase large subunit: carB (MCON_0086), carB (MCON_1025); carbamoyl-phosphate synthase small subunit: carA (MCON_1026); phosphoribosylformylglycinamidine synthase subunit PurQ / glutaminase: purQ (MCON_0208).
L-Glutamine => Carbamoyl phosphate. 2 ATP + L-Glutamine + HCO3- + H2O <=> 2 ADP + Orthophosphate + L-Glutamate + Carbamoyl phosphate (R00575, EC 6.3.5.5). Catalysed by carbamoyl-phosphate synthase large subunit: carB; carbamoyl-phosphate synthase small subunit: carA.
L-Glutamine => D-Glucosamine 6-phosphate. L-Glutamine + D-Fructose 6-phosphate <=> L-Glutamate + D-Glucosamine 6-phosphate (R00768, EC 2.6.1.16). Catalysed by glutamine---fructose-6-phosphate transaminase (isomerizing): glmS (MCON_2582).
L-Glutamine => 5-Phosphoribosylamine. 5-Phosphoribosylamine + Diphosphate + L-Glutamate <=> L-Glutamine + 5-Phospho-alpha-D-ribose 1-diphosphate + H2O (R01072, EC 2.4.2.14). Catalysed by amidophosphoribosyltransferase: purF (MCON_1206).
Pyruvate => L-Alanine. L-Alanine + NAD+ + H2O <=> Pyruvate + Ammonia + NADH + H+ (R00396, EC 1.4.1.1). Catalysed by alanine dehydrogenase: ala (MCON_0907).
L-Aspartate <=> Oxaloacetate. L-Aspartate + 2-Oxoglutarate <=> Oxaloacetate + L-Glutamate (R00355, EC 2.6.1.1). Catalysed by aspartate aminotransferase: aspC (MCON_2296), aspC (MCON_2775), aspC (MCON_3113).
L-Aspartate <=> L-Asparagine. ATP + L-Aspartate + L-Glutamine + H2O <=> AMP + Diphosphate + L-Asparagine + L-Glutamate (R00578, EC 6.3.5.4). Catalysed by asparagine synthase (glutamine-hydrolysing): asnB (MCON_1227).
L-Aspartate => N6-(1,2-Dicarboxyethyl)-AMP. GTP + IMP + L-Aspartate <=> GDP + Orthophosphate + N6-(1,2-Dicarboxyethyl)-AMP (R01135, EC 6.3.4.4). Catalysed by adenylosuccinate synthase: purA (MCON_0554).
N6-(1,2-Dicarboxyethyl)-AMP => Fumarate. N6-(1,2-Dicarboxyethyl)-AMP <=> Fumarate + AMP (R01083, EC 4.3.2.2). Catalysed by adenylosuccinate lyase: purB (MCON_2669).
L-Aspartate => N-Carbamoyl-L-aspartate. Carbamoyl phosphate + L-Aspartate <=> Orthophosphate + N-Carbamoyl-L-aspartate (R01397, EC 2.1.3.2). Catalysed by aspartate carbamoyltransferase catalytic subunit: pyrB (MCON_2631); aspartate carbamoyltransferase regulatory subunit: pyrI (MCON_2632).
L-Aspartate => N-(L-Arginino)succinate. ATP + L-Citrulline + L-Aspartate <=> AMP + Diphosphate + N-(L-Arginino)succinate (R01954, EC 6.3.4.5). Catalysed by argininosuccinate synthase: argG (MCON_3352).
N-(L-Arginino)succinate => Fumarate. N-(L-Arginino)succinate <=> Fumarate + L-Arginine (R01086, EC 4.3.2.1). Catalysed by argininosuccinate lyase: argH (MCON_1456).

## Compounds on the reference map, across all species
Ammonia; Pyruvate; L-Glutamate; 2-Oxoglutarate; Oxaloacetate; L-Alanine; Succinate; L-Aspartate; L-Glutamine; Fumarate; L-Asparagine; Citrate; Carbamoyl phosphate; Succinate semialdehyde; 4-Aminobutanoate; D-Glucosamine 6-phosphate; D-Aspartate; N-Carbamoyl-L-aspartate; 2-Oxoglutaramate; N-Acetyl-L-aspartate; 2-Oxosuccinamate; 5-Phosphoribosylamine; N-(L-Arginino)succinate; N6-(1,2-Dicarboxyethyl)-AMP; (S)-1-Pyrroline-5-carboxylate; N-Acetylaspartylglutamate; beta-Citryl-L-glutamate; N-Acetylaspartylglutamylglutamate

## Related pathways
Glycolysis / Gluconeogenesis; Citrate cycle (TCA cycle); Arginine biosynthesis; Purine metabolism; Pyrimidine metabolism; Glycine, serine and threonine metabolism; Monobactam biosynthesis; Lysine biosynthesis; Arginine and proline metabolism; Histidine metabolism; beta-Alanine metabolism; D-Amino acid metabolism; Amino sugar and nucleotide sugar metabolism; Pyruvate metabolism; Glyoxylate and dicarboxylate metabolism; Butanoate metabolism; C5-Branched dibasic acid metabolism; Nicotinate and nicotinamide metabolism; Pantothenate and CoA biosynthesis; Porphyrin metabolism; Nitrogen metabolism
